Organism: Oryza sativa ssp. japonica
Source: MapMan bin assignment (PLAZA 5.0)

Uroporphyrinogen III decarboxylase (3):
- LOC4326635 (uroporphyrinogen decarboxylase 1, chloroplastic-like)
- LOC4332771 (uroporphyrinogen decarboxylase 2, chloroplastic-like)
- Os03g0340001

Coproporphyrinogen III oxidase activities (2):
LOC4336951 LOC4351951

Protoporphyrinogen oxidase (1):
LOC4327918

MapMan bin: Coenzyme metabolism > tetrapyrrol biosynthesis > protoporphyrin IX formation
Identifier: 7.12.4
Parent bin: Coenzyme metabolism > tetrapyrrol biosynthesis
Child terms with annotated genes: Coenzyme metabolism > tetrapyrrol biosynthesis > protoporphyrin IX formation > uroporphyrinogen III decarboxylase (3); Coenzyme metabolism > tetrapyrrol biosynthesis > protoporphyrin IX formation > coproporphyrinogen III oxidase activities (2); Coenzyme metabolism > tetrapyrrol biosynthesis > protoporphyrin IX formation > protoporphyrinogen IX oxidase (1)
